Organism: Adhaeribacter aerolatus. Proteins placed by automatic annotation (unreviewed entries).

Sub-pathway: lipid IV(A) from (3R)-3-hydroxytetradecanoyl-[acyl-carrier-protein] and UDP-N-acetyl-alpha-D-glucosamine
Step 2 of 6: UDP-3-O-acyl-N-acetylglucosamine deacetylase (EC 3.5.1.108); 3-hydroxyacyl-[acyl-carrier-protein] dehydratase (EC 4.2.1.59). Genes: fabZ (AAE02nite_41860, A0A512B3I9)
  a UDP-3-O-[(3R)-3-hydroxyacyl]-N-acetyl-alpha-D-glucosamine + H2O = a UDP-3-O-[(3R)-3-hydroxyacyl]-alpha-D-glucosamine + acetate [RHEA:67816]
  a (3R)-hydroxyacyl-[ACP] = a (2E)-enoyl-[ACP] + H2O [RHEA:13097]
Step 6 of 6: tetraacyldisaccharide 4'-kinase (EC 2.7.1.130). Genes: lpxK (AAE02nite_26330, A0A512AZ31)
  a lipid A disaccharide + ATP = a lipid IVA + ADP + H(+) [RHEA:67840]

Pathway: lipid IV(A) biosynthesis (glycolipid biosynthesis) in Adhaeribacter aerolatus.
